Organism: Mediterraneibacter gnavus CC55_001C. Proteins placed by automatic annotation (unreviewed entries).

Member: tRNA (guanine(46)-N(7))-methyltransferase (EC 2.1.1.33). Genes: trmB (HMPREF1201_02111, A0A829NMX7)
  guanosine(46) in tRNA + S-adenosyl-L-methionine = N(7)-methylguanosine(46) in tRNA + S-adenosyl-L-homocysteine [RHEA:42708]

Pathway: N(7)-methylguanine-tRNA biosynthesis (trna modification) in Mediterraneibacter gnavus CC55_001C.
